Organism: Marinomonas piezotolerans. Proteins placed by automatic annotation (unreviewed entries).

Sub-pathway: ppGpp from GDP
Step 1 of 1: guanosine-3',5'-bis(diphosphate) 3'-diphosphatase (EC 3.1.7.2). Genes: DN730_04400 (A0A370UAR1)
  guanosine 3',5'-bis(diphosphate) + H2O = GDP + diphosphate + H(+) [RHEA:14253]

Pathway: ppGpp biosynthesis (purine metabolism) in Marinomonas piezotolerans.
